Organism: Homo sapiens

Components:
1. STS (Steryl-sulfatase, UniProt P08842)
2. DCT (L-dopachrome tautomerase, UniProt P40126)
3. VASN (Vasorin, UniProt Q6EMK4)
4. JAG2 (Protein jagged-2, UniProt Q9Y219)

hu.MAP: huMAP3_03853.1
Evidence: machine learning method evidence used in automatic assertion (ECO:0008004)

Complex: Predicted complex DCT-JAG2-STS-VASN
Complex Portal accession: CPX-16561